# Bacterial invasion of epithelial cells - Microtus oregoni (creeping vole)
KEGG pathway morg05100
Organism: Microtus oregoni (creeping vole) (Eukaryotes > Animals > Mammals > Rodents)
The steps and any description are KEGG's general ones. This genome's genes are matched to them by orthology.
Class: Human Diseases > Infectious disease: bacterial

Many pathogenic bacteria can invade phagocytic and non-phagocytic cells and colonize them intracellularly, then become disseminated to other cells. Invasive bacteria induce their own uptake by non-phagocytic host cells (e.g. epithelial cells) using two mechanisms referred to as zipper model and trigger model. Listeria, Staphylococcus, Streptococcus, and Yersinia are examples of bacteria that enter using the zipper model. These bacteria express proteins on their surfaces that interact with cellular receptors, initiating signalling cascades that result in close apposition of the cellular membrane around the entering bacteria. Shigella and Salmonella are the examples of bacteria entering cells using the trigger model. These bacteria use type III secretion systems to inject protein effectors that interact with the actin cytoskeleton.

Interactions and regulation (reference wiring, genes placed by orthology)
  Key: -> activation, -| inhibition, => induced expression, =| repressed expression, --- binding, -+- dissociation, ..> indirect effect, -/- lost interaction, ... state change.
  Cdh1 -> Ctnnb1
  Ctnnb1 is linked to Ctnna2 group (Ctnna2, Ctnna3, 121453178 [CTNNA], 121442927 [CTNNA]) and Arhgap10 (relation type not given)
  Arhgap10 -> 121464249 [ACTB_G1] group (121464249 [ACTB_G1], 121464845 [ACTB_G1], 121465257 [ACTB_G1], 121444092 [ACTB_G1], 121444606 [ACTB_G1], 121445957 [ACTB_G1], 121432295 [ACTB_G1])
  Cbl ubiquitinates Met
  Met phosphorylates Gab1
  Gab1 -> Pik3r1 group (Pik3r1, Pik3r2, Pik3cb, Pik3ca, 121448002 [PIK3R1_2_3], 121448116 [PIK3CA_B_D], 121441780 [PIK3CA_B_D]); Crk/Crkl
  Pik3r1 group -> Cdc42
  Cdc42 -> Wasl
  Wasl -> Actr2 group (Actr2, Actr3, Actr3b, Arpc5, Arpc5l, Arpc4, Arpc3, Arpc1b, Arpc1a, Arpc2)
  Actr2 group -> 121464249 [ACTB_G1] group
  Crk/Crkl -> Dock1
  Dock1 -> Rac1
  Rac1 -> Wasf1/Wasf2
  Wasf1/Wasf2 -> Actr2 group
  Src -> Hcls1/Cttn; Ptk2
  Hcls1/Cttn -> Dnm3/Dnm1/Dnm2
  Ptk2 -> Bcar1
  Bcar1 phosphorylates Pxn
  Pxn -> 121464249 [ACTB_G1] group
  Fn1 -> Itga5/Itgb1
  Itga5/Itgb1 -> Ilk
  Ilk phosphorylates Pxn
  Arhgef26 -> Rhog
  Rhog -> Elmo1/Elmo2/Elmo3
  Elmo1/Elmo2/Elmo3 -> Dock1
  Rhoa/121439342 [RHOA] -> 121464249 [ACTB_G1] group
  Vcl -> 121464249 [ACTB_G1] group

Genes
  Cdh1 (121447012): cadherin-1 [K05689]
  Ctnnb1 (121464283): catenin beta-1 [K02105]
  121453178: catenin alpha-1 [K05691]
  Ctnna2 (121466212): catenin alpha-2 isoform X1 [K05691]
  Ctnna3 (121450382): catenin alpha-3 [K05691]
  121442927: catenin alpha-1 [K05691]
  Arhgap10 (121455785): rho GTPase-activating protein 10 [K13736]
  Met (121463319): hepatocyte growth factor receptor [K05099; EC 2.7.10.1]
  Gab1 (121455737): GRB2-associated-binding protein 1 isoform X1 [K09593]
  Pik3r1 (121455952): phosphatidylinositol 3-kinase regulatory subunit alpha isoform X1 [K02649]
  Pik3r2 (121462841): phosphatidylinositol 3-kinase regulatory subunit beta [K02649]
  121448002: phosphatidylinositol 3-kinase regulatory subunit gamma isoform X1 [K02649]
  Pik3cb (121464321): phosphatidylinositol 4,5-bisphosphate 3-kinase catalytic subunit beta isoform isoform X1 [K00922; EC 2.7.1.153]
  Pik3ca (121453059): phosphatidylinositol 4,5-bisphosphate 3-kinase catalytic subunit alpha isoform [K00922; EC 2.7.1.153]
  121448116: phosphatidylinositol 4,5-bisphosphate 3-kinase catalytic subunit delta isoform isoform X1 [K00922; EC 2.7.1.153]
  121441780: phosphatidylinositol 4,5-bisphosphate 3-kinase catalytic subunit delta isoform-like [K00922; EC 2.7.1.153]
  Crk (121456193): adapter molecule crk isoform X1 [K04438]
  Crkl (121464797): crk-like protein [K04438]
  Dock1 (121457447): dedicator of cytokinesis protein 1 isoform X1 [K13708]
  Cdc42 (121448012): cell division control protein 42 homolog isoform X1 [K04393]
  Rac1 (121464919): ras-related C3 botulinum toxin substrate 1 [K04392]
  Wasl (121463328): neural Wiskott-Aldrich syndrome protein [K23612]
  Wasf1 (121449617): wiskott-Aldrich syndrome protein family member 1 isoform X1 [K05753]
  Wasf2 (121448124): wiskott-Aldrich syndrome protein family member 2 [K05748]
  Actr2 (121459418): actin-related protein 2 isoform X1 [K17260]
  Actr3 (121446270): actin-related protein 3 [K18584]
  Actr3b (121439980): actin-related protein 3B isoform X1 [K18584]
  Arpc1b (121464770): actin-related protein 2/3 complex subunit 1B [K05757]
  Arpc1a (121465138): actin-related protein 2/3 complex subunit 1A [K05757]
  Arpc2 (121447106): actin-related protein 2/3 complex subunit 2 [K05758]
  Arpc3 (121446239): actin-related protein 2/3 complex subunit 3 [K05756]
  Arpc4 (121433088): actin-related protein 2/3 complex subunit 4 [K05755]
  Arpc5 (121455432): actin-related protein 2/3 complex subunit 5 [K05754]
  Arpc5l (121463173): actin-related protein 2/3 complex subunit 5-like protein [K05754]
  121464249: actin, cytoplasmic 1-like [K05692]
  121464845: actin, cytoplasmic 1 [K05692]
  121465257: actin, cytoplasmic 2-like [K05692]
  121444092: actin, cytoplasmic 2 [K05692]
  121444606: actin, cytoplasmic 2 [K05692]
  121445957: actin, cytoplasmic 1 [K05692]
  121432295: actin, cytoplasmic 1-like [K05692]
  Septin1 (121457457): septin-1 [K13737]
  121446968: septin-2 [K16942]
  121433420: septin-2 [K16942]
  Septin12 (121463794): septin-12 [K16938]
  Septin9 (121436105): septin-9 isoform X1 [K16938]
  Septin3 (121461101): neuronal-specific septin-3 isoform X1 [K16938]
  Septin11 (121460726): septin-11 isoform X1 [K16939]
  Septin8 (121456120): septin-8 isoform X1 [K16939]
  121444719: septin-6 [K16939]
  Septin6 (121441671): septin-6 isoform X1 [K16939]
  Cbl (121438406): E3 ubiquitin-protein ligase CBL isoform X1 [K04707; EC 2.3.2.27]
  Shc1 (121450478): SHC-transforming protein 1 isoform X1 [K06279]
  121445583: SHC-transforming protein 1-like [K06279]
  Shc2 (121459499): SHC-transforming protein 2 [K17447]
  121453450: SHC-transforming protein 3 [K17448]
  121445378: SHC-transforming protein 3-like [K17448]
  Shc4 (121465649): SHC-transforming protein 4 isoform X1 [K17449]
  Cd2ap (121450520): CD2-associated protein [K13738]
  Dnm3 (121454962): dynamin-3 isoform X1 [K01528; EC 3.6.5.5]
  Dnm1 (121462610): dynamin-1 isoform X1 [K01528; EC 3.6.5.5]
  Dnm2 (121451922): dynamin-2 isoform X1 [K23484; EC 3.6.5.5]
  Clta (121458420): clathrin light chain A isoform X1 [K04644]
  Cltb (121453235): clathrin light chain B isoform X1 [K04645]
  Cltc (121456200): clathrin heavy chain 1 isoform X1 [K04646]
  Cav1 (121463465): caveolin-1 [K06278]
  Cav2 (121463515): caveolin-2 isoform X1 [K12958]
  Cav3 (121438590): caveolin-3 [K12959]
  121442699: caveolin-3 [K12959]
  Hcls1 (121461651): hematopoietic lineage cell-specific protein [K06106]
  Cttn (121457774): src substrate cortactin isoform X1 [K06106]
  Src (121460112): proto-oncogene tyrosine-protein kinase Src isoform X1 [K05704; EC 2.7.10.2]
  Ptk2 (121461246): focal adhesion kinase 1 isoform X1 [K05725; EC 2.7.10.2]
  Bcar1 (121446990): breast cancer anti-estrogen resistance protein 1 isoform X1 [K05726]
  Pxn (121445985): paxillin isoform X1 [K05760]
  Fn1 (121433346): fibronectin isoform X1 [K05717]
  Itga5 (121459683): integrin alpha-5 isoform X1 [K06484]
  Itgb1 (121446963): integrin beta-1 isoform X1 [K05719]
  Ilk (121457500): integrin-linked protein kinase [K06272; EC 2.7.11.1]
  121448377: mitotic spindle assembly checkpoint protein MAD2B [K13728]
  Mad2l2 (121441801): mitotic spindle assembly checkpoint protein MAD2B [K13728]
  Arhgef26 (121452873): rho guanine nucleotide exchange factor 26 [K13744]
  Rhog (121463732): rho-related GTP-binding protein RhoG [K07863]
  Elmo1 (121443933): engulfment and cell motility protein 1 isoform X1 [K12366]
  Elmo2 (121460196): engulfment and cell motility protein 2 [K18985]
  Elmo3 (121447223): engulfment and cell motility protein 3 [K19241]
  Rhoa (121464173): transforming protein RhoA [K04513]
  121439342: transforming protein RhoA-like isoform X1 [K04513]
  Vcl (121438647): vinculin isoform X1 [K05700]

Related pathways
  Cell cycle; Endocytosis; Focal adhesion; ECM-receptor interaction; Regulation of actin cytoskeleton
